Glycerophospholipid metabolism in Lactobacillus ingluviei str Autruche 4
Subsystem of AGORA2 Lactobacillus ingluviei str Autruche 4, a genome-scale metabolic model of Lactobacillus ingluviei str Autruche 4, version 2.01. It holds 150 reactions and 15 genes.
Reactions are grouped by the subsystem they have in other AGORA2 strains.

1. 1,3-propanediol dehydrogenase, reversible (13PPDHr), EC 1.1.1.202
   3-Hydroxypropanal + H+ + NADH <=> Propane-1,3-diol + NAD+  (cytoplasm)
   Genes: BN54_RS05875

2. 14-methyl-hexa-decanoyl-ACP[acyl-carrier-protein] transferase (AIHPDCOATA), EC 2.3.1.180
   14-methyl-hexa-decanoyl-ACP + CoA <=> acyl carrier protein + fa12coa,Anteiso-C17:0 CoA Anteisoheptadecanoyl-CoA  (cytoplasm)
   Genes: BN54_RS04470

3. 2-methylbutanoyl-CoA[acyl-carrier-protein] transferase (2MBCOATA), EC 2.3.1.180
   2-methylbutanoyl-CoA(4-) + acyl carrier protein <=> 2-methylbutanoyl-ACP,2-methylbutyryl-ACP + CoA  (cytoplasm)
   Genes: BN54_RS04470

4. 12-methyl-tetra-decanoyl-ACP[acyl-carrier-protein] transferase (AIPDCOATA), EC 2.3.1.180
   12-methyl-tetra-decanoyl-ACP + CoA <=> acyl carrier protein + fa4coa,Anteiso-C15:0 CoA Anteisopentadecanoyl-CoA  (cytoplasm)
   Genes: BN54_RS04470

5. 2-methylpropionyl-CoA[acyl-carrier-protein] transferase (IBCOATA), EC 2.3.1.180
   acyl carrier protein + isobutyryl-CoA(4-) <=> 2-methylpropionyl-ACP,isobutyryl-ACP + CoA  (cytoplasm)
   Genes: BN54_RS04470

6. 14-methyl-pentadecanoyl-ACP[acyl-carrier-protein] transferase (IHDCOATA), EC 2.3.1.180
   14-methyl-pentadecanoyl-ACP + CoA <=> acyl carrier protein + fa6coa,Iso-C16:0 CoA Isohexadecanoyl-CoA  (cytoplasm)
   Genes: BN54_RS04470

7. 15-methyl-hexa-decanoyl-ACP[acyl-carrier-protein] transferase (IHPDCOATA), EC 2.3.1.180
   15-methyl-hexa-decanoyl-ACP + CoA <=> acyl carrier protein + fa11coa, Iso-C17:0 CoA Isoheptadecanoyl-CoA  (cytoplasm)
   Genes: BN54_RS04470

8. 13-methyl-tetra-decanoyl-ACP[acyl-carrier-protein] transferase (IPDCOATA), EC 2.3.1.180
   13-methyl-tetra-decanoyl-ACP + CoA <=> acyl carrier protein + fa3coa,Iso-C15:0 CoA Isopentadecanoyl-CoA  (cytoplasm)
   Genes: BN54_RS04470

9. 12-methyl-tridecanoyl-ACP[acyl-carrier-protein] transferase (ITDCOATA), EC 2.3.1.180
   12-methyl-tridecanoyl-ACP + CoA <=> acyl carrier protein + fa1coa,Iso-C14:0 CoA Isotetradecanoyl-CoA  (cytoplasm)
   Genes: BN54_RS04470

10. 3-methylbutanoyl-CoA[acyl-carrier-protein] transferase (IVCOATA), EC 2.3.1.180
   acyl carrier protein + Isovaleryl-CoA <=> 3-methylbutanoyl-ACP,isovaleryl-ACP + CoA  (cytoplasm)
   Genes: BN54_RS04470

11. hexadecanoyl-ACP[acyl-carrier-protein] transferase (PMTCOATA), EC 2.3.1.180
   CoA + Palmitoyl-ACP (n-C16:0ACP) <=> acyl carrier protein + Palmitoyl-CoA (n-C16:0CoA)  (cytoplasm)
   Genes: BN54_RS04470

12. stearyl-ACP[acyl-carrier-protein] transferase (STCOATA), EC 2.3.1.180
   CoA + Octadecanoyl-ACP (n-C18:0ACP) <=> acyl carrier protein + Stearoyl-CoA (n-C18:0CoA)  (cytoplasm)
   Genes: BN54_RS04470

13. tetradecanoyl-ACP[acyl-carrier-protein] transferase (TDCOATA), EC 2.3.1.180
   CoA + Myristoyl-ACP (n-C14:0ACP) <=> acyl carrier protein + Tetradecanoyl-CoA (n-C14:0CoA)  (cytoplasm)
   Genes: BN54_RS04470

14. myristoyl-1-acylglycerol-3-phosphate O-acyltransferase (ACOAAGPAT140), EC 2.3.1.51
   1-tetradecanoyl-sn-glycerol 3-phosphate + Tetradecanoyl-CoA (n-C14:0CoA) => CoA + 1,2-ditetradecanoyl-sn-glycerol 3-phosphate  (cytoplasm)
   Genes: BN54_RS02965

15. CDP-diacylglycerol synthetase (n-C14:0) (DASYN140), EC 2.7.7.41
   CTP + H+ + 1,2-ditetradecanoyl-sn-glycerol 3-phosphate => CDP-1,2-ditetradecanoylglycerol + Diphosphate  (cytoplasm)
   Genes: BN54_RS02900

16. Phosphatidylglycerol synthase (n-C14:0) (PGSA140), EC 2.7.8.5
   CDP-1,2-ditetradecanoylglycerol + Glycerol 3-phosphate => CMP + H+ + Phosphatidylglycerophosphate (ditetradecanoyl, n-C14:0)  (cytoplasm)
   Genes: BN54_RS04605

17. stearoyl-1-acylglycerol-3-phosphate O-acyltransferase (ACOAAGPAT180), EC 2.3.1.51
   1-octadecanoyl-sn-glycerol 3-phosphate + Stearoyl-CoA (n-C18:0CoA) => CoA + 1,2-dioctadecanoyl-sn-glycerol 3-phosphate  (cytoplasm)
   Genes: BN54_RS02965

18. CDP-diacylglycerol synthetase (n-C18:0) (DASYN180), EC 2.7.7.41
   CTP + H+ + 1,2-dioctadecanoyl-sn-glycerol 3-phosphate => CDP-1,2-dioctadecanoylglycerol + Diphosphate  (cytoplasm)
   Genes: BN54_RS02900

19. Phosphatidylglycerol synthase (n-C18:0) (PGSA180), EC 2.7.8.5
   CDP-1,2-dioctadecanoylglycerol + Glycerol 3-phosphate => CMP + H+ + Phosphatidylglycerophosphate (dioctadecanoyl, n-C18:0)  (cytoplasm)
   Genes: BN54_RS04605

20. phosphatidylglycerol phosphate phosphatase (n-C18:0) (PGPP180), EC 3.1.3.27
   H2O + Phosphatidylglycerophosphate (dioctadecanoyl, n-C18:0) => Phosphatidylglycerol (dioctadecanoyl, n-C18:0) + phosphate  (cytoplasm)

21. stearoyl-cardiolipin synthase (CLPNS180), EC 2.7.8.-
   2 Phosphatidylglycerol (dioctadecanoyl, n-C18:0) <=> cardiolipin (tetraoctadecanoyl, n-C18:0) + Glycerol  (cytoplasm)
   Genes: BN54_RS05835

22. myristoyl-cardiolipin synthase (CLPNS140), EC 2.7.8.-
   2 Phosphatidylglycerol (ditetradecanoyl, n-C14:0) <=> cardiolipin (tetratetradecanoyl, n-C14:0) + Glycerol  (cytoplasm)
   Genes: BN54_RS05835

23. palmitoyl-cardiolipin synthase (CLPNS160), EC 2.7.8.-
   2 Phosphatidylglycerol (dihexadecanoyl, n-C16:0) <=> cardiolipin (tetrahexadecanoyl, n-C16:0) + Glycerol  (cytoplasm)
   Genes: BN54_RS05835

24. anteisopentadecanoyl-cardiolipin synthase (CLPNSAI15), EC 2.7.8.-
   2 Phosphatidylglycerol (12-methyl-tetradecanoyl, anteiso-C15) <=> cardiolipin (12-methyl-tetradecanoyl, anteiso-C15) + Glycerol  (cytoplasm)
   Genes: BN54_RS05835

25. anteisoheptadecanoyl-cardiolipin synthase (CLPNSAI17), EC 2.7.8.-
   2 Phosphatidylglycerol (14-methyl-hexadecanoyl, anteiso-C17) <=> cardiolipin (14-methyl-hexadecanoyl, anteiso-C17) + Glycerol  (cytoplasm)
   Genes: BN54_RS05835

26. isotetradecanoyl-cardiolipin synthase (CLPNSI14), EC 2.7.8.-
   2 Phosphatidylglycerol (12-methyltridecanoyl, iso-C14) <=> cardiolipin (12-methyl-tridecanoyl, iso-C14) + Glycerol  (cytoplasm)
   Genes: BN54_RS05835

27. isopentadecanoyl-cardiolipin synthase (CLPNSI15), EC 2.7.8.-
   2 Phosphatidylglycerol (13-methyltetradecanoyl, iso-C15) <=> cardiolipin (13-methyl-tetradecanoyl, iso-C15) + Glycerol  (cytoplasm)
   Genes: BN54_RS05835

28. isohexadecanoyl-cardiolipin synthase (CLPNSI16), EC 2.7.8.-
   2 Phosphatidylglycerol (14-methylpentadecanoyl, iso-C16) <=> cardiolipin (14-methyl-pentadecanoyl, iso-C16) + Glycerol  (cytoplasm)
   Genes: BN54_RS05835

29. isoheptadecanoyl-cardiolipin synthase (CLPNSI17), EC 2.7.8.-
   2 Phosphatidylglycerol (15-methyl-hexadecanoyl, iso-C17) <=> cardiolipin (15-methyl-hexadecanoyl, iso-C17) + Glycerol  (cytoplasm)
   Genes: BN54_RS05835

30. Glycerol dehydrogenase (GLYCDx), EC 1.1.1.6
   Glycerol + NAD+ => glycerone + H+ + NADH  (cytoplasm)
   Genes: BN54_RS07915

31. Glycerol Kinase (GLYK), EC 2.7.1.30
   ATP + Glycerol => ADP + Glycerol 3-phosphate + H+  (cytoplasm)
   Genes: BN54_RS02295

32. glycerol-3-phosphate acyltransferase (C12:0) (G3PAT120), EC 2.3.1.15
   Dodecanoyl-ACP (n-C12:0ACP) + Glycerol 3-phosphate => 1-acyl-sn-glycerol 3-phosphate(2-) + acyl carrier protein  (cytoplasm)
   Genes: BN54_RS01650 and BN54_RS03760

33. 1-tetradecanoyl-sn-glycerol 3-phosphate O-acyltransferase (n-C12:0) (AGPAT120), EC 2.3.1.51
   1-acyl-sn-glycerol 3-phosphate(2-) + Dodecanoyl-ACP (n-C12:0ACP) => acyl carrier protein + 1,2-didodecanoyl-sn-glycerol 3-phosphate  (cytoplasm)
   Genes: BN54_RS02965

34. CDP-diacylglycerol synthetase (n-C12:0) (DASYN120), EC 2.7.7.41
   CTP + H+ + 1,2-didodecanoyl-sn-glycerol 3-phosphate => CDP-1,2-didodecanoylglycerol + Diphosphate  (cytoplasm)
   Genes: BN54_RS02900

35. Phosphatidylglycerol synthase (n-C12:0) (PGSA120), EC 2.7.8.5
   CDP-1,2-didodecanoylglycerol + Glycerol 3-phosphate => CMP + H+ + Phosphatidylglycerophosphate (didodecanoyl, n-C12:0)  (cytoplasm)
   Genes: BN54_RS04605

36. Lysophospholipase L1 (2-acylglycerophosphotidate, n-C12:0) (LPLIPAL1A120), EC 3.1.1.5
   1-acyl-sn-glycerol 3-phosphate(2-) + H2O => laurate + Glycerol 3-phosphate + H+  (cytoplasm)
   Genes: BN54_RS04665

37. glycerol-3-phosphate acyltransferase (C14:0) (G3PAT140), EC 2.3.1.15
   Glycerol 3-phosphate + Myristoyl-ACP (n-C14:0ACP) => 1-tetradecanoyl-sn-glycerol 3-phosphate + acyl carrier protein  (cytoplasm)
   Genes: BN54_RS01650 and BN54_RS03760

38. 1-tetradecanoyl-sn-glycerol 3-phosphate O-acyltransferase (n-C14:0) (AGPAT140), EC 2.3.1.51
   1-tetradecanoyl-sn-glycerol 3-phosphate + Myristoyl-ACP (n-C14:0ACP) => acyl carrier protein + 1,2-ditetradecanoyl-sn-glycerol 3-phosphate  (cytoplasm)
   Genes: BN54_RS02965

39. Lysophospholipase L1 (2-acylglycerophosphotidate, n-C14:0) (LPLIPAL1A140), EC 3.1.1.5
   1-tetradecanoyl-sn-glycerol 3-phosphate + H2O => Glycerol 3-phosphate + H+ + tetradecanoate (n-C14:0)  (cytoplasm)
   Genes: BN54_RS04665

40. glycerol-3-phosphate acyltransferase (C14:1) (G3PAT141), EC 2.3.1.15
   Glycerol 3-phosphate + cis-tetradec-7-enoyl-[acyl-carrier protein] (n-C14:1) => 1-tetradec-7-enoyl-sn-glycerol 3-phosphate + acyl carrier protein  (cytoplasm)
   Genes: BN54_RS01650 and BN54_RS03760

41. 1-tetradec-7-enoyl-sn-glycerol 3-phosphate O-acyltransferase (n-C14:1) (AGPAT141), EC 2.3.1.51
   1-tetradec-7-enoyl-sn-glycerol 3-phosphate + cis-tetradec-7-enoyl-[acyl-carrier protein] (n-C14:1) => acyl carrier protein + 1,2-ditetradec-7-enoyl-sn-glycerol 3-phosphate  (cytoplasm)
   Genes: BN54_RS02965

42. CDP-diacylglycerol synthetase (n-C14:1) (DASYN141), EC 2.7.7.41
   CTP + H+ + 1,2-ditetradec-7-enoyl-sn-glycerol 3-phosphate => CDP-1,2-ditetradec-7-enoylglycerol + Diphosphate  (cytoplasm)
   Genes: BN54_RS02900

43. Phosphatidylglycerol synthase (n-C14:1) (PGSA141), EC 2.7.8.5
   CDP-1,2-ditetradec-7-enoylglycerol + Glycerol 3-phosphate => CMP + H+ + Phosphatidylglycerophosphate (ditetradec-7-enoyl, n-C14:1)  (cytoplasm)
   Genes: BN54_RS04605

44. Lysophospholipase L1 (2-acylglycerophosphotidate, n-C14:1) (LPLIPAL1A141), EC 3.1.1.5
   1-tetradec-7-enoyl-sn-glycerol 3-phosphate + H2O => Glycerol 3-phosphate + H+ + tetradecenoate (n-C14:1)  (cytoplasm)
   Genes: BN54_RS04665

45. glycerol-3-phosphate acyltransferase (C16:0) (G3PAT160), EC 2.3.1.15
   Glycerol 3-phosphate + Palmitoyl-ACP (n-C16:0ACP) => 1-hexadecanoyl-sn-glycerol 3-phosphate + acyl carrier protein  (cytoplasm)
   Genes: BN54_RS03760 and BN54_RS01650

46. palmitoyl-1-acylglycerol-3-phosphate O-acyltransferase (ACOAAGPAT160), EC 2.3.1.51
   1-hexadecanoyl-sn-glycerol 3-phosphate + Palmitoyl-CoA (n-C16:0CoA) => CoA + 1,2-dihexadecanoyl-sn-glycerol 3-phosphate  (cytoplasm)
   Genes: BN54_RS02965

47. CDP-diacylglycerol synthetase (n-C16:0) (DASYN160), EC 2.7.7.41
   CTP + H+ + 1,2-dihexadecanoyl-sn-glycerol 3-phosphate => CDP-1,2-dihexadecanoylglycerol + Diphosphate  (cytoplasm)
   Genes: BN54_RS02900

48. Phosphatidylglycerol synthase (n-C16:0) (PGSA160), EC 2.7.8.5
   CDP-1,2-dihexadecanoylglycerol + Glycerol 3-phosphate => CMP + H+ + Phosphatidylglycerophosphate (dihexadecanoyl, n-C16:0)  (cytoplasm)
   Genes: BN54_RS04605

49. 1-hexadecanoyl-sn-glycerol 3-phosphate O-acyltransferase (n-C16:0) (AGPAT160), EC 2.3.1.51
   1-hexadecanoyl-sn-glycerol 3-phosphate + Palmitoyl-ACP (n-C16:0ACP) => acyl carrier protein + 1,2-dihexadecanoyl-sn-glycerol 3-phosphate  (cytoplasm)
   Genes: BN54_RS02965

50. Lysophospholipase L1 (2-acylglycerophosphotidate, n-C16:0) (LPLIPAL1A160), EC 3.1.1.5
   1-hexadecanoyl-sn-glycerol 3-phosphate + H2O => Glycerol 3-phosphate + H+ + Hexadecanoate (n-C16:0)  (cytoplasm)
   Genes: BN54_RS04665

51. glycerol-3-phosphate acyltransferase (C16:1) (G3PAT161), EC 2.3.1.15
   Glycerol 3-phosphate + cis-hexadec-9-enoyl-[acyl-carrier protein] (n-C16:1) => 1-hexadec-9-enoyl-sn-glycerol 3-phosphate + acyl carrier protein  (cytoplasm)
   Genes: BN54_RS01650 and BN54_RS03760

52. 1-hexadec-7-enoyl-sn-glycerol 3-phosphate O-acyltransferase (n-C16:1) (AGPAT161), EC 2.3.1.51
   1-hexadec-9-enoyl-sn-glycerol 3-phosphate + cis-hexadec-9-enoyl-[acyl-carrier protein] (n-C16:1) => acyl carrier protein + 1,2-dihexadec-9-enoyl-sn-glycerol 3-phosphate  (cytoplasm)
   Genes: BN54_RS02965

53. CDP-diacylglycerol synthetase (n-C16:1) (DASYN161), EC 2.7.7.41
   CTP + H+ + 1,2-dihexadec-9-enoyl-sn-glycerol 3-phosphate => CDP-1,2-dihexadec-9-enoylglycerol + Diphosphate  (cytoplasm)
   Genes: BN54_RS02900

54. Phosphatidylglycerol synthase (n-C16:1) (PGSA161), EC 2.7.8.5
   CDP-1,2-dihexadec-9-enoylglycerol + Glycerol 3-phosphate => CMP + H+ + Phosphatidylglycerophosphate (dihexadec-9-enoyl, n-C16:1)  (cytoplasm)
   Genes: BN54_RS04605

55. Lysophospholipase L1 (2-acylglycerophosphotidate, n-C16:1) (LPLIPAL1A161), EC 3.1.1.5
   1-hexadec-9-enoyl-sn-glycerol 3-phosphate + H2O => Glycerol 3-phosphate + H+ + Hexadecenoate (n-C16:1)  (cytoplasm)
   Genes: BN54_RS04665

56. glycerol-3-phosphate acyltransferase (C18:0) (G3PAT180), EC 2.3.1.15
   Glycerol 3-phosphate + Octadecanoyl-ACP (n-C18:0ACP) => 1-octadecanoyl-sn-glycerol 3-phosphate + acyl carrier protein  (cytoplasm)
   Genes: BN54_RS03760 and BN54_RS01650

57. 1-octadecanoyl-sn-glycerol 3-phosphate O-acyltransferase (n-C18:0) (AGPAT180), EC 2.3.1.51
   1-octadecanoyl-sn-glycerol 3-phosphate + Octadecanoyl-ACP (n-C18:0ACP) => acyl carrier protein + 1,2-dioctadecanoyl-sn-glycerol 3-phosphate  (cytoplasm)
   Genes: BN54_RS02965

58. Lysophospholipase L1 (2-acylglycerophosphotidate, n-C18:0) (LPLIPAL1A180), EC 3.1.1.5
   1-octadecanoyl-sn-glycerol 3-phosphate + H2O => Glycerol 3-phosphate + H+ + octadecanoate (n-C18:0)  (cytoplasm)
   Genes: BN54_RS04665

59. glycerol-3-phosphate acyltransferase (C18:1) (G3PAT181), EC 2.3.1.15
   Glycerol 3-phosphate + cis-octadec-11-enoyl-[acyl-carrier protein] (n-C18:1) => 1-octadec-11-enoyl-sn-glycerol 3-phosphate + acyl carrier protein  (cytoplasm)
   Genes: BN54_RS01650 and BN54_RS03760

60. 1-octadec-7-enoyl-sn-glycerol 3-phosphate O-acyltransferase (n-C18:1) (AGPAT181), EC 2.3.1.51
   1-octadec-11-enoyl-sn-glycerol 3-phosphate + cis-octadec-11-enoyl-[acyl-carrier protein] (n-C18:1) => acyl carrier protein + 1,2-dioctadec-11-enoyl-sn-glycerol 3-phosphate  (cytoplasm)
   Genes: BN54_RS02965

61. CDP-diacylglycerol synthetase (n-C18:1) (DASYN181), EC 2.7.7.41
   CTP + H+ + 1,2-dioctadec-11-enoyl-sn-glycerol 3-phosphate => CDP-1,2-dioctadec-11-enoylglycerol + Diphosphate  (cytoplasm)
   Genes: BN54_RS02900

62. Phosphatidylglycerol synthase (n-C18:1) (PGSA181), EC 2.7.8.5
   CDP-1,2-dioctadec-11-enoylglycerol + Glycerol 3-phosphate => CMP + H+ + Phosphatidylglycerophosphate (dioctadec-11-enoyl, n-C18:1)  (cytoplasm)
   Genes: BN54_RS04605

63. Lysophospholipase L1 (2-acylglycerophosphotidate, n-C18:1) (LPLIPAL1A181), EC 3.1.1.5
   1-octadec-11-enoyl-sn-glycerol 3-phosphate + H2O => Glycerol 3-phosphate + H+ + octadecenoate (n-C18:1)  (cytoplasm)
   Genes: BN54_RS04665

64. anteisopentadecanoyl-glycerol-3-phosphate O-acyltransferase (G3PATAI15), EC 2.3.1.15
   fa4coa,Anteiso-C15:0 CoA Anteisopentadecanoyl-CoA + Glycerol 3-phosphate + H+ => 1-anteisopentadecanoyl-sn-glycerol 3-phosphate (12-methyl-tetradecanoyl, anteiso-C15) + CoA  (cytoplasm)
   Genes: BN54_RS03760 and BN54_RS01650

65. anteisopentadecanoyl-1-acylglycerol-3-phosphate O-acyltransferase (ACOAAGPATAI15), EC 2.3.1.51
   1-anteisopentadecanoyl-sn-glycerol 3-phosphate (12-methyl-tetradecanoyl, anteiso-C15) + fa4coa,Anteiso-C15:0 CoA Anteisopentadecanoyl-CoA => CoA + H+ + 1,2-dianteisopentadecanoyl-sn-glycerol 3-phosphate (12-methyl-tetradecanoyl, anteiso-C15)  (cytoplasm)
   Genes: BN54_RS02965

66. anteisopentadecanoyl-phosphatidate cytidylyltransferase (DASYNAI15), EC 2.7.7.41
   CTP + H+ + 1,2-dianteisopentadecanoyl-sn-glycerol 3-phosphate (12-methyl-tetradecanoyl, anteiso-C15) => CDP-1,2-dianteisopentadecanoylglycerol (12-methyl-tetradecanoyl, anteiso-C15) + Diphosphate  (cytoplasm)
   Genes: BN54_RS02900

67. anteisopentadecanoyl-CDPdiacylglycerolsn-glycerol-3-phosphate 3-phosphatidyltransferase (PGSAAI15), EC 2.7.8.5
   CDP-1,2-dianteisopentadecanoylglycerol (12-methyl-tetradecanoyl, anteiso-C15) + Glycerol 3-phosphate => CMP + H+ + Phosphatidylglycerophosphate (12-methyl-tetradecanoyl, anteiso-C15)  (cytoplasm)
   Genes: BN54_RS04605

68. anteisoheptadecanoyl-glycerol-3-phosphate O-acyltransferase (G3PATAI17), EC 2.3.1.15
   fa12coa,Anteiso-C17:0 CoA Anteisoheptadecanoyl-CoA + Glycerol 3-phosphate => 1-anteisoheptadecanoyl-sn-glycerol 3-phosphate (14-methyl-hexadecanoyl, anteiso-C17) + CoA  (cytoplasm)
   Genes: BN54_RS01650 and BN54_RS03760

69. anteisoheptadecanoyl-1-acylglycerol-3-phosphate O-acyltransferase (ACOAAGPATAI17), EC 2.3.1.51
   1-anteisoheptadecanoyl-sn-glycerol 3-phosphate (14-methyl-hexadecanoyl, anteiso-C17) + fa12coa,Anteiso-C17:0 CoA Anteisoheptadecanoyl-CoA => CoA + 1,2-dianteisoheptadecanoyl-sn-glycerol 3-phosphate (14-methyl-hexadecanoyl, anteiso-C17)  (cytoplasm)
   Genes: BN54_RS02965

70. anteisoheptadecanoyl-phosphatidate cytidylyltransferase (DASYNAI17), EC 2.7.7.41
   CTP + H+ + 1,2-dianteisoheptadecanoyl-sn-glycerol 3-phosphate (14-methyl-hexadecanoyl, anteiso-C17) => CDP-1,2-dianteisoheptadecanoylglycerol (14-methyl-hexadecanoyl, anteiso-C17) + Diphosphate  (cytoplasm)
   Genes: BN54_RS02900

71. anteisoheptadecanoyl-CDPdiacylglycerolsn-glycerol-3-phosphate 3-phosphatidyltransferase (PGSAAI17), EC 2.7.8.5
   CDP-1,2-dianteisoheptadecanoylglycerol (14-methyl-hexadecanoyl, anteiso-C17) + Glycerol 3-phosphate => CMP + H+ + Phosphatidylglycerophosphate (14-methyl-hexadecanoyl, anteiso-C17)  (cytoplasm)
   Genes: BN54_RS04605

72. anteisoheptadecanoyl-Phosphatidylglycerophosphate phosphohydrolase (PGPPAI17), EC 3.1.3.27
   H2O + Phosphatidylglycerophosphate (14-methyl-hexadecanoyl, anteiso-C17) => Phosphatidylglycerol (14-methyl-hexadecanoyl, anteiso-C17) + phosphate  (cytoplasm)

73. anteisoheptadecanoyl-CDPdiacylglycerol-serine O-phosphatidyltransferase (PSSAAI17), EC 2.7.8.8
   CDP-1,2-dianteisoheptadecanoylglycerol (14-methyl-hexadecanoyl, anteiso-C17) + L-serine => CMP + H+ + Phosphatidylserine (14-methyl-hexadecanoyl, anteiso-C17)  (cytoplasm)

74. anteisoheptadecanoyl-phosphatidylserine decarboxylase (PSDAI17), EC 4.1.1.65
   H+ + Phosphatidylserine (14-methyl-hexadecanoyl, anteiso-C17) => CO2 + Phosphatidylethanolamine (14-methyl-hexadecanoyl, anteiso-C17)  (cytoplasm)

75. isotetradecanoyl-glycerol-3-phosphate O-acyltransferase (G3PATI14), EC 2.3.1.15
   Glycerol 3-phosphate + H+ + fa1coa,Iso-C14:0 CoA Isotetradecanoyl-CoA => 1-isotetradecanoyl-sn-glycerol 3-phosphate (12-methyl-tridecanoyl, iso-C14) + CoA  (cytoplasm)
   Genes: BN54_RS01650 and BN54_RS03760

76. isotetradecanoyl-1-acylglycerol-3-phosphate O-acyltransferase (ACOAAGPATI14), EC 2.3.1.51
   1-isotetradecanoyl-sn-glycerol 3-phosphate (12-methyl-tridecanoyl, iso-C14) + fa1coa,Iso-C14:0 CoA Isotetradecanoyl-CoA => CoA + H+ + 1,2-diisotetradecanoyl-sn-glycerol 3-phosphate (12-methyl-tridecanoyl, iso-C14)  (cytoplasm)
   Genes: BN54_RS02965

77. isotetradecanoyl-phosphatidate cytidylyltransferase (DASYNI14), EC 2.7.7.41
   CTP + H+ + 1,2-diisotetradecanoyl-sn-glycerol 3-phosphate (12-methyl-tridecanoyl, iso-C14) => CDP-1,2-diisotetradecanoylglycerol (12-methyl-tridecanoyl, iso-C14) + Diphosphate  (cytoplasm)
   Genes: BN54_RS02900

78. isotetradecanoyl-CDPdiacylglycerolsn-glycerol-3-phosphate 3-phosphatidyltransferase (PGSAI14), EC 2.7.8.5
   CDP-1,2-diisotetradecanoylglycerol (12-methyl-tridecanoyl, iso-C14) + Glycerol 3-phosphate => CMP + H+ + Phosphatidylglycerophosphate (12-methyltridecanoyl, iso-C14)  (cytoplasm)
   Genes: BN54_RS04605

79. isopentadecanoyl-glycerol-3-phosphate O-acyltransferase (G3PATI15), EC 2.3.1.15
   Glycerol 3-phosphate + H+ + fa3coa,Iso-C15:0 CoA Isopentadecanoyl-CoA => 1-isopentadecanoyl-sn-glycerol 3-phosphate (13-methyl-tetradecanoyl, iso-C15) + CoA  (cytoplasm)
   Genes: BN54_RS01650 and BN54_RS03760

80. isopentadecanoyl-1-acylglycerol-3-phosphate O-acyltransferase (ACOAAGPATI15), EC 2.3.1.51
   1-isopentadecanoyl-sn-glycerol 3-phosphate (13-methyl-tetradecanoyl, iso-C15) + fa3coa,Iso-C15:0 CoA Isopentadecanoyl-CoA => CoA + H+ + 1,2-diisopentadecanoyl-sn-glycerol 3-phosphate (13-methyl-tetradecanoyl, iso-C15)  (cytoplasm)
   Genes: BN54_RS02965

81. isopentadecanoyl-phosphatidate cytidylyltransferase (DASYNI15), EC 2.7.7.41
   CTP + H+ + 1,2-diisopentadecanoyl-sn-glycerol 3-phosphate (13-methyl-tetradecanoyl, iso-C15) => CDP-1,2-diisopentadecanoylglycerol (13-methyl-tetradecanoyl, iso-C15) + Diphosphate  (cytoplasm)
   Genes: BN54_RS02900

82. isopentadecanoyl-CDPdiacylglycerolsn-glycerol-3-phosphate 3-phosphatidyltransferase (PGSAI15), EC 2.7.8.5
   CDP-1,2-diisopentadecanoylglycerol (13-methyl-tetradecanoyl, iso-C15) + Glycerol 3-phosphate => CMP + H+ + Phosphatidylglycerophosphate (13-methyltetradecanoyl, iso-C15)  (cytoplasm)
   Genes: BN54_RS04605

83. isohexadecanoyl-glycerol-3-phosphate O-acyltransferase (G3PATI16), EC 2.3.1.15
   Glycerol 3-phosphate + H+ + fa6coa,Iso-C16:0 CoA Isohexadecanoyl-CoA => 1-isohexadecanoyl-sn-glycerol 3-phosphate (14-methyl-pentadecanoyl, iso-C16) + CoA  (cytoplasm)
   Genes: BN54_RS03760 and BN54_RS01650

84. isohexadecanoyl-1-acylglycerol-3-phosphate O-acyltransferase (ACOAAGPATI16), EC 2.3.1.51
   1-isohexadecanoyl-sn-glycerol 3-phosphate (14-methyl-pentadecanoyl, iso-C16) + fa6coa,Iso-C16:0 CoA Isohexadecanoyl-CoA => CoA + H+ + 1,2-diisohexadecanoyl-sn-glycerol 3-phosphate (14-methyl-pentadecanoyl, iso-C16)  (cytoplasm)
   Genes: BN54_RS02965

85. isohexadecanoyl-phosphatidate cytidylyltransferase (DASYNI16), EC 2.7.7.41
   CTP + H+ + 1,2-diisohexadecanoyl-sn-glycerol 3-phosphate (14-methyl-pentadecanoyl, iso-C16) => CDP-1,2-diisohexadecanoylglycerol (14-methyl-pentadecanoyl, iso-C16) + Diphosphate  (cytoplasm)
   Genes: BN54_RS02900

86. isohexadecanoyl-CDPdiacylglycerolsn-glycerol-3-phosphate 3-phosphatidyltransferase (PGSAI16), EC 2.7.8.5
   CDP-1,2-diisohexadecanoylglycerol (14-methyl-pentadecanoyl, iso-C16) + Glycerol 3-phosphate => CMP + H+ + Phosphatidylglycerophosphate (14-methylpentadecanoyl, iso-C16)  (cytoplasm)
   Genes: BN54_RS04605

87. isoheptadecanoyl-glycerol-3-phosphate O-acyltransferase (G3PATI17), EC 2.3.1.15
   Glycerol 3-phosphate + fa11coa, Iso-C17:0 CoA Isoheptadecanoyl-CoA => 1-isoheptadecanoyl-sn-glycerol 3-phosphate (15-methyl-hexadecanoyl, iso-C17) + CoA  (cytoplasm)
   Genes: BN54_RS03760 and BN54_RS01650

88. isoheptadecanoyl-1-acylglycerol-3-phosphate O-acyltransferase (ACOAAGPATI17), EC 2.3.1.51
   1-isoheptadecanoyl-sn-glycerol 3-phosphate (15-methyl-hexadecanoyl, iso-C17) + fa11coa, Iso-C17:0 CoA Isoheptadecanoyl-CoA => CoA + 1,2-diisoheptadecanoyl-sn-glycerol 3-phosphate (15-methyl-hexadecanoyl, iso-C17)  (cytoplasm)
   Genes: BN54_RS02965

89. isoheptadecanoyl-phosphatidate cytidylyltransferase (DASYNI17), EC 2.7.7.41
   CTP + H+ + 1,2-diisoheptadecanoyl-sn-glycerol 3-phosphate (15-methyl-hexadecanoyl, iso-C17) => CDP-1,2-diisoheptadecanoylglycerol (15-methyl-hexadecanoyl, iso-C17) + Diphosphate  (cytoplasm)
   Genes: BN54_RS02900

90. isoheptadecanoyl-CDPdiacylglycerolsn-glycerol-3-phosphate 3-phosphatidyltransferase (PGSAI17), EC 2.7.8.5
   CDP-1,2-diisoheptadecanoylglycerol (15-methyl-hexadecanoyl, iso-C17) + Glycerol 3-phosphate => CMP + H+ + Phosphatidylglycerophosphate (15-methyl-hexadecanoyl, iso-C17)  (cytoplasm)
   Genes: BN54_RS04605

91. isoheptadecanoyl-Phosphatidylglycerophosphate phosphohydrolase (PGPPI17), EC 3.1.3.27
   H2O + Phosphatidylglycerophosphate (15-methyl-hexadecanoyl, iso-C17) => Phosphatidylglycerol (15-methyl-hexadecanoyl, iso-C17) + phosphate  (cytoplasm)

92. isoheptadecanoyl-CDPdiacylglycerol-serine O-phosphatidyltransferase (PSSAI17), EC 2.7.8.8
   CDP-1,2-diisoheptadecanoylglycerol (15-methyl-hexadecanoyl, iso-C17) + L-serine => CMP + H+ + Phosphatidylserine (15-methyl-hexadecanoyl, iso-C17)  (cytoplasm)

93. isoheptadecanoyl-phosphatidylserine decarboxylase (PSDI17), EC 4.1.1.65
   H+ + Phosphatidylserine (15-methyl-hexadecanoyl, iso-C17) => CO2 + Phosphatidylethanolamine (15-methyl-hexadecanoyl, iso-C17)  (cytoplasm)

94. glycerol-3-phosphate cytidylyltransferase (G3PCT), EC 2.7.7.39
   CTP + Glycerol 3-phosphate + H+ => CDPglycerol + Diphosphate  (cytoplasm)

95. Glycerol-3-Phosphate Dehydrogenase (NAD) (G3PD1), EC 1.1.1.94
   Glycerol 3-phosphate + NAD+ <=> Dihydroxyacetone phosphate + H+ + NADH  (cytoplasm)
   Genes: BN54_RS09050

96. glycerol-3-phosphate dehydrogenase (NADP) (G3PD2), EC 1.1.1.94
   Glycerol 3-phosphate + NADP+ => Dihydroxyacetone phosphate + H+ + NADPH  (cytoplasm)
   Genes: BN54_RS09050

97. Phosphatidylserine syntase (n-C18:0) (PSSA180), EC 2.7.8.8
   CDP-1,2-dioctadecanoylglycerol + L-serine => CMP + H+ + phosphatidylserine (dioctadecanoyl, n-C18:0)  (cytoplasm)

98. Phosphatidylserine decarboxylase (n-C18:0) (PSD180), EC 4.1.1.65
   H+ + phosphatidylserine (dioctadecanoyl, n-C18:0) => CO2 + phosphatidylethanolamine (dioctadecanoyl, n-C18:0)  (cytoplasm)

99. apolipoprotein N acyl transferase (APAT), EC 2.3.1.-
   Acetyl-CoA + H2O + 2,3,4,5-Tetrahydrodipicolinate <=> N Acetyl L 2 amino 6 oxopimelate + CoA  (cytoplasm)
   Genes: BN54_RS01275

100. diacylglycerol kinase (n-C12:0) (DAGK120), EC 2.7.1.107
   1,2-Diacyl-sn-glycerol (didodecanoyl, n-C12:0) + ATP => ADP + H+ + 1,2-didodecanoyl-sn-glycerol 3-phosphate  (cytoplasm)
   Genes: BN54_RS03495

101. diacylglycerol kinase (n-C14:0) (DAGK140), EC 2.7.1.107
   1,2-Diacyl-sn-glycerol (ditetradecanoyl, n-C14:0) + ATP => ADP + H+ + 1,2-ditetradecanoyl-sn-glycerol 3-phosphate  (cytoplasm)
   Genes: BN54_RS03495

102. diacylglycerol kinase (n-C14:1) (DAGK141), EC 2.7.1.107
   1,2-Diacyl-sn-glycerol (ditetradec-7-enoyl, n-C14:1) + ATP => ADP + H+ + 1,2-ditetradec-7-enoyl-sn-glycerol 3-phosphate  (cytoplasm)
   Genes: BN54_RS03495

103. diacylglycerol kinase (n-C16:0) (DAGK160), EC 2.7.1.107
   1,2-Diacyl-sn-glycerol (dihexadecanoyl, n-C16:0) + ATP => ADP + H+ + 1,2-dihexadecanoyl-sn-glycerol 3-phosphate  (cytoplasm)
   Genes: BN54_RS03495

104. diacylglycerol kinase (n-C16:1) (DAGK161), EC 2.7.1.107
   1,2-Diacyl-sn-glycerol (dihexadec-9-enoyl, n-C16:1) + ATP => ADP + H+ + 1,2-dihexadec-9-enoyl-sn-glycerol 3-phosphate  (cytoplasm)
   Genes: BN54_RS03495

105. diacylglycerol kinase (n-C18:0) (DAGK180), EC 2.7.1.107
   1,2-Diacyl-sn-glycerol (dioctadecanoyl, n-C18:0) + ATP => ADP + H+ + 1,2-dioctadecanoyl-sn-glycerol 3-phosphate  (cytoplasm)
   Genes: BN54_RS03495

106. diacylglycerol kinase (n-C18:1) (DAGK181), EC 2.7.1.107
   1,2-Diacyl-sn-glycerol (dioctadec-11-enoyl, n-C18:1) + ATP => ADP + H+ + 1,2-dioctadec-11-enoyl-sn-glycerol 3-phosphate  (cytoplasm)
   Genes: BN54_RS03495

107. Glycerophosphodiester Phosphodiesterase (Glycerophosphocholine) (GPDDA1), EC 3.1.4.2, 3.1.4.46
   sn-Glycero-3-phosphocholine + H2O => Choline + Glycerol 3-phosphate + H+  (cytoplasm)
   Genes: BN54_RS05470

108. anteisoheptadecanoyl-Diacylglycerol kinase (IAHDGK), EC 2.7.1.107
   1,2-Dianteisoheptadecanoyl-sn-glycerol + ATP => ADP + H+ + 1,2-dianteisoheptadecanoyl-sn-glycerol 3-phosphate (14-methyl-hexadecanoyl, anteiso-C17)  (cytoplasm)
   Genes: BN54_RS03495

109. anteisopentadecanoyl-Diacylglycerol kinase (IAPDGK), EC 2.7.1.107
   1,2-Dianteisopentadecanoyl-sn-glycerol + ATP => ADP + H+ + 1,2-dianteisopentadecanoyl-sn-glycerol 3-phosphate (12-methyl-tetradecanoyl, anteiso-C15)  (cytoplasm)
   Genes: BN54_RS03495

110. isoheptadecanoyl-Diacylglycerol kinase (IHDGK), EC 2.7.1.107
   1,2-Diisoheptadecanoyl-sn-glycerol + ATP => ADP + H+ + 1,2-diisoheptadecanoyl-sn-glycerol 3-phosphate (15-methyl-hexadecanoyl, iso-C17)  (cytoplasm)
   Genes: BN54_RS03495

111. isohexadecanoyl-Diacylglycerol kinase (IHXDGK), EC 2.7.1.107
   1,2-Diisohexadecanoyl-sn-glycerol + ATP => ADP + H+ + 1,2-diisohexadecanoyl-sn-glycerol 3-phosphate (14-methyl-pentadecanoyl, iso-C16)  (cytoplasm)
   Genes: BN54_RS03495

112. isopentadecanoyl-Diacylglycerol kinase (IPDGK), EC 2.7.1.107
   1,2-Diisopentadecanoyl-sn-glycerol + ATP => ADP + H+ + 1,2-diisopentadecanoyl-sn-glycerol 3-phosphate (13-methyl-tetradecanoyl, iso-C15)  (cytoplasm)
   Genes: BN54_RS03495

113. isotetradecanoyl-Diacylglycerol kinase (ITDGK), EC 2.7.1.107
   1,2-Diisotetradecanoyl-sn-glycerol + ATP => ADP + H+ + 1,2-diisotetradecanoyl-sn-glycerol 3-phosphate (12-methyl-tridecanoyl, iso-C14)  (cytoplasm)
   Genes: BN54_RS03495

114. Lysophospholipase L1 (2-acylglycerophosphoethanolamine, n-C12:0) (LPLIPAL1E120), EC 3.1.1.5
   1-Acyl-sn-glycero-3-phosphoethanolamine (n-C12:0) + H2O => laurate + sn-Glycero-3-phosphoethanolamine + H+  (cytoplasm)
   Genes: BN54_RS04665

115. Glycerophosphodiester phosphodiesterase (Glycerophosphoethanolamine) (GPDDA2), EC 3.1.4.46
   sn-Glycero-3-phosphoethanolamine + H2O => Ethanolamine + Glycerol 3-phosphate + H+  (cytoplasm)
   Genes: BN54_RS05470

116. Lysophospholipase L1 (2-acylglycerophosphoethanolamine, n-C14:0) (LPLIPAL1E140), EC 3.1.1.5
   1-Acyl-sn-glycero-3-phosphoethanolamine (n-C14:0) + H2O => sn-Glycero-3-phosphoethanolamine + H+ + tetradecanoate (n-C14:0)  (cytoplasm)
   Genes: BN54_RS04665

117. Lysophospholipase L1 (2-acylglycerophosphoethanolamine, n-C14:1) (LPLIPAL1E141), EC 3.1.1.5
   1-Acyl-sn-glycero-3-phosphoethanolamine (n-C14:1) + H2O => sn-Glycero-3-phosphoethanolamine + H+ + tetradecenoate (n-C14:1)  (cytoplasm)
   Genes: BN54_RS04665

118. Lysophospholipase L1 (2-acylglycerophosphoethanolamine, n-C16:0) (LPLIPAL1E160), EC 3.1.1.5
   1-Acyl-sn-glycero-3-phosphoethanolamine (n-C16:0) + H2O => sn-Glycero-3-phosphoethanolamine + H+ + Hexadecanoate (n-C16:0)  (cytoplasm)
   Genes: BN54_RS04665

119. Lysophospholipase L1 (2-acylglycerophosphoethanolamine, n-C16:1) (LPLIPAL1E161), EC 3.1.1.5
   1-Acyl-sn-glycero-3-phosphoethanolamine (n-C16:1) + H2O => sn-Glycero-3-phosphoethanolamine + H+ + Hexadecenoate (n-C16:1)  (cytoplasm)
   Genes: BN54_RS04665

120. Lysophospholipase L1 (2-acylglycerophosphoethanolamine, n-C18:0) (LPLIPAL1E180), EC 3.1.1.5
   1-Acyl-sn-glycero-3-phosphoethanolamine (n-C18:0) + H2O => sn-Glycero-3-phosphoethanolamine + H+ + octadecanoate (n-C18:0)  (cytoplasm)
   Genes: BN54_RS04665

121. Lysophospholipase L1 (2-acylglycerophosphoethanolamine, n-C18:1) (LPLIPAL1E181), EC 3.1.1.5
   1-Acyl-sn-glycero-3-phosphoethanolamine (n-C18:1) + H2O => sn-Glycero-3-phosphoethanolamine + H+ + octadecenoate (n-C18:1)  (cytoplasm)
   Genes: BN54_RS04665

122. Lysophospholipase L1 (2-acylglycerophosphoglycerol, n-C12:0) (LPLIPAL1G120), EC 3.1.1.5
   1-Acyl-sn-glycero-3-phosphoglycerol (n-C12:0) + H2O => laurate + Glycerophosphoglycerol + H+  (cytoplasm)
   Genes: BN54_RS04665

123. Glycerophosphodiester phosphodiesterase (Glycerophosphoglycerol) (GPDDA4), EC 3.1.4.46
   Glycerophosphoglycerol + H2O => Glycerol 3-phosphate + Glycerol + H+  (cytoplasm)
   Genes: BN54_RS05470

124. Lysophospholipase L1 (2-acylglycerophosphoglycerol, n-C14:0) (LPLIPAL1G140), EC 3.1.1.5
   1-Acyl-sn-glycero-3-phosphoglycerol (n-C14:0) + H2O => Glycerophosphoglycerol + H+ + tetradecanoate (n-C14:0)  (cytoplasm)
   Genes: BN54_RS04665

125. Lysophospholipase L1 (2-acylglycerophosphoglycerol, n-C14:1) (LPLIPAL1G141), EC 3.1.1.5
   1-Acyl-sn-glycero-3-phosphoglycerol (n-C14:1) + H2O => Glycerophosphoglycerol + H+ + tetradecenoate (n-C14:1)  (cytoplasm)
   Genes: BN54_RS04665

126. Lysophospholipase L1 (2-acylglycerophosphoglycerol, n-C16:0) (LPLIPAL1G160), EC 3.1.1.5
   1-Acyl-sn-glycero-3-phosphoglycerol (n-C16:0) + H2O => Glycerophosphoglycerol + H+ + Hexadecanoate (n-C16:0)  (cytoplasm)
   Genes: BN54_RS04665

127. Lysophospholipase L1 (2-acylglycerophosphoglycerol, n-C16:1) (LPLIPAL1G161), EC 3.1.1.5
   1-Acyl-sn-glycero-3-phosphoglycerol (n-C16:1) + H2O => Glycerophosphoglycerol + H+ + Hexadecenoate (n-C16:1)  (cytoplasm)
   Genes: BN54_RS04665

128. Lysophospholipase L1 (2-acylglycerophosphoglycerol, n-C18:0) (LPLIPAL1G180), EC 3.1.1.5
   1-Acyl-sn-glycero-3-phosphoglycerol (n-C18:0) + H2O => Glycerophosphoglycerol + H+ + octadecanoate (n-C18:0)  (cytoplasm)
   Genes: BN54_RS04665

129. Lysophospholipase L1 (2-acylglycerophosphoglycerol, n-C18:1) (LPLIPAL1G181), EC 3.1.1.5
   1-Acyl-sn-glycero-3-phosphoglycerol (n-C18:1) + H2O => Glycerophosphoglycerol + H+ + octadecenoate (n-C18:1)  (cytoplasm)
   Genes: BN54_RS04665

130. Lysophospholipase L2 (2-acylglycerophosphotidate, n-C12:0) (LPLIPAL2A120), EC 3.1.1.5
   2-dodecanoyl-sn-glycerol 3-phosphate + H2O => laurate + Glycerol 3-phosphate + 2 H+  (cytoplasm)
   Genes: BN54_RS04665

131. Lysophospholipase L2 (2-acylglycerophosphotidate, n-C14:0) (LPLIPAL2A140), EC 3.1.1.5
   2-tetradecanoyl-sn-glycerol 3-phosphate + H2O => Glycerol 3-phosphate + 2 H+ + tetradecanoate (n-C14:0)  (cytoplasm)
   Genes: BN54_RS04665

132. Lysophospholipase L2 (2-acylglycerophosphotidate, n-C14:1) (LPLIPAL2A141), EC 3.1.1.5
   2-tetradec-7-enoyl-sn-glycerol 3-phosphate + H2O => Glycerol 3-phosphate + 2 H+ + tetradecenoate (n-C14:1)  (cytoplasm)
   Genes: BN54_RS04665

133. Lysophospholipase L2 (2-acylglycerophosphotidate, n-C16:0) (LPLIPAL2A160), EC 3.1.1.5
   2-hexadecanoyl-sn-glycerol 3-phosphate + H2O => Glycerol 3-phosphate + 2 H+ + Hexadecanoate (n-C16:0)  (cytoplasm)
   Genes: BN54_RS04665

134. Lysophospholipase L2 (2-acylglycerophosphotidate, n-C16:1) (LPLIPAL2A161), EC 3.1.1.5
   2-hexadec-9-enoyl-sn-glycerol 3-phosphate + H2O => Glycerol 3-phosphate + 2 H+ + Hexadecenoate (n-C16:1)  (cytoplasm)
   Genes: BN54_RS04665

135. Lysophospholipase L2 (2-acylglycerophosphotidate, n-C18:0) (LPLIPAL2A180), EC 3.1.1.5
   2-octadecanoyl-sn-glycerol 3-phosphate + H2O => Glycerol 3-phosphate + 2 H+ + octadecanoate (n-C18:0)  (cytoplasm)
   Genes: BN54_RS04665

136. Lysophospholipase L2 (2-acylglycerophosphotidate, n-C18:1) (LPLIPAL2A181), EC 3.1.1.5
   2-octadec-11-enoyl-sn-glycerol 3-phosphate + H2O => Glycerol 3-phosphate + 2 H+ + octadecenoate (n-C18:1)  (cytoplasm)
   Genes: BN54_RS04665

137. Lysophospholipase L2 (2-acylglycerophosphoethanolamine, n-C12:0) (LPLIPAL2E120), EC 3.1.1.5
   2-Acyl-sn-glycero-3-phosphoethanolamine (n-C12:0) + H2O => laurate + sn-Glycero-3-phosphoethanolamine + H+  (cytoplasm)
   Genes: BN54_RS04665

138. Lysophospholipase L2 (2-acylglycerophosphoethanolamine, n-C14:0) (LPLIPAL2E140), EC 3.1.1.5
   2-Acyl-sn-glycero-3-phosphoethanolamine (n-C14:0) + H2O => sn-Glycero-3-phosphoethanolamine + H+ + tetradecanoate (n-C14:0)  (cytoplasm)
   Genes: BN54_RS04665

139. Lysophospholipase L2 (2-acylglycerophosphoethanolamine, n-C14:1) (LPLIPAL2E141), EC 3.1.1.5
   2-Acyl-sn-glycero-3-phosphoethanolamine (n-C14:1) + H2O => sn-Glycero-3-phosphoethanolamine + H+ + tetradecenoate (n-C14:1)  (cytoplasm)
   Genes: BN54_RS04665

140. Lysophospholipase L2 (2-acylglycerophosphoethanolamine, n-C16:0) (LPLIPAL2E160), EC 3.1.1.5
   2-Acyl-sn-glycero-3-phosphoethanolamine (n-C16:0) + H2O => sn-Glycero-3-phosphoethanolamine + H+ + Hexadecanoate (n-C16:0)  (cytoplasm)
   Genes: BN54_RS04665

141. Lysophospholipase L2 (2-acylglycerophosphoethanolamine, n-C16:1) (LPLIPAL2E161), EC 3.1.1.5
   2-Acyl-sn-glycero-3-phosphoethanolamine (n-C16:1) + H2O => sn-Glycero-3-phosphoethanolamine + H+ + Hexadecenoate (n-C16:1)  (cytoplasm)
   Genes: BN54_RS04665

142. Lysophospholipase L2 (2-acylglycerophosphoethanolamine, n-C18:0) (LPLIPAL2E180), EC 3.1.1.5
   2-Acyl-sn-glycero-3-phosphoethanolamine (n-C18:0) + H2O => sn-Glycero-3-phosphoethanolamine + H+ + octadecanoate (n-C18:0)  (cytoplasm)
   Genes: BN54_RS04665

143. Lysophospholipase L2 (2-acylglycerophosphoethanolamine, n-C18:1) (LPLIPAL2E181), EC 3.1.1.5
   2-Acyl-sn-glycero-3-phosphoethanolamine (n-C18:1) + H2O => sn-Glycero-3-phosphoethanolamine + H+ + octadecenoate (n-C18:1)  (cytoplasm)
   Genes: BN54_RS04665

144. Lysophospholipase L2 (2-acylglycerophosphoglycerol, n-C12:0) (LPLIPAL2G120), EC 3.1.1.5
   2-Acyl-sn-glycero-3-phosphoglycerol (n-C12:0) + H2O => laurate + Glycerophosphoglycerol + H+  (cytoplasm)
   Genes: BN54_RS04665

145. Lysophospholipase L2 (2-acylglycerophosphoglycerol, n-C14:0) (LPLIPAL2G140), EC 3.1.1.5
   2-Acyl-sn-glycero-3-phosphoglycerol (n-C14:0) + H2O => Glycerophosphoglycerol + H+ + tetradecanoate (n-C14:0)  (cytoplasm)
   Genes: BN54_RS04665

146. Lysophospholipase L2 (2-acylglycerophosphoglycerol, n-C14:1) (LPLIPAL2G141), EC 3.1.1.5
   2-Acyl-sn-glycero-3-phosphoglycerol (n-C14:1) + H2O => Glycerophosphoglycerol + H+ + tetradecenoate (n-C14:1)  (cytoplasm)
   Genes: BN54_RS04665

147. Lysophospholipase L2 (2-acylglycerophosphoglycerol, n-C16:0) (LPLIPAL2G160), EC 3.1.1.5
   2-Acyl-sn-glycero-3-phosphoglycerol (n-C16:0) + H2O => Glycerophosphoglycerol + H+ + Hexadecanoate (n-C16:0)  (cytoplasm)
   Genes: BN54_RS04665

148. Lysophospholipase L2 (2-acylglycerophosphoglycerol, n-C16:1) (LPLIPAL2G161), EC 3.1.1.5
   2-Acyl-sn-glycero-3-phosphoglycerol (n-C16:1) + H2O => Glycerophosphoglycerol + H+ + Hexadecenoate (n-C16:1)  (cytoplasm)
   Genes: BN54_RS04665

149. Lysophospholipase L2 (2-acylglycerophosphoglycerol, n-C18:0) (LPLIPAL2G180), EC 3.1.1.5
   2-Acyl-sn-glycero-3-phosphoglycerol (n-C18:0) + H2O => Glycerophosphoglycerol + H+ + octadecanoate (n-C18:0)  (cytoplasm)
   Genes: BN54_RS04665

150. Lysophospholipase L2 (2-acylglycerophosphoglycerol, n-C18:1) (LPLIPAL2G181), EC 3.1.1.5
   2-Acyl-sn-glycero-3-phosphoglycerol (n-C18:1) + H2O => Glycerophosphoglycerol + H+ + octadecenoate (n-C18:1)  (cytoplasm)
   Genes: BN54_RS04665

Genes: BN54_RS05875, BN54_RS04470, BN54_RS02965, BN54_RS01275, BN54_RS05835, BN54_RS03495, BN54_RS02900, BN54_RS01650, BN54_RS03760, BN54_RS09050, BN54_RS07915, BN54_RS02295, BN54_RS05470, BN54_RS04665, BN54_RS04605